Exchange and demand reactions in Terribacillus halophilus T h1
Subsystem of EMBL GEMs Terribacillus halophilus T h1, a genome-scale metabolic model of Terribacillus halophilus T h1. It holds 193 reactions.

Boundary reactions, extracellular space, both ways: D-Glucose; H2O; H+; 2 Hydroxymethyl phenol; 2-Phosphoglycolate; L-Leucine; 3'-AMP; 3'-cmp; 3'-GMP; 3-Oxoadipate; L-alanine-D-glutamate-meso-2,6-diaminoheptanedioate; 3'-UMP; 4-Hydroxybenzaldehyde; 4-Hydroxybenzoate; L-Alanine; Chloride; L-alanine-D-glutamate-meso-2,6-diaminoheptanedioate-D-alanine; 5-Methylthio-D-ribose; Dextrin; L-Arabinose; L Arabinitol; 4-Aminobutanoate; Acetaldehyde; Acetate; Choline; Phosphate; Riboflavin; Adenosine; Ammonium; 2-Oxoglutarate; L-Malate; D-Alanyl-D-alanine; L-Cysteine; D-Alanine; L-Glutamine; Glycine; L-Serine; L-Threonine; L-Arginine; Allantoin; Cys-Gly; Maltose; N-Acetyl-D-glucosamine(anhydrous)N-Acetylmuramic acid; D Arabinose; Fe3+; Arbutin; L-Lysine; Ornithine; L-Aspartate; L-Phenylalanine; Potassium; L-Proline; Beta-Alanine; Cellobiose; Methanol; Alpha Methyl D glucoside; Beta Methylglucoside; Butanesulfonate; Butyrate (n-C4:0); Benzaldehyde; Benzoate; Calcium; 1,5-Diaminopentane; Catechol; Citrate; Magnesium; Mn2+; Co2+; Zinc; Succinate; Formate; Oxalate; CO2; L-Carnitine; Cytosine; Cu2+; O2; L-Glutamate; Cytidine; Deoxyadenosine; DAMP; DCMP; Deoxycytidine; 2-Dehydro-3-deoxy-D-gluconate; D-Lactate; Deoxyribose; D-Serine; Deoxyuridine; (enterobacterial common antigen)x4 core oligosaccharide lipid A; D-Galacturonate; Ethanolamine; Ethanesulfonate; Ethanol; H2; Fe2+; D-Fructose; Fumarate; D Galactarate; D-Galactarate; Galactitol; Reduced glutathione; D-Gluconate; D Gluconate; D-Glucarate; D-Glucuronate; Glycerol 3-phosphate; D-Glyceraldehyde; Glycine betaine; Glycolate; Glycerol; Oxidized glutathione; Hydrogen peroxide; Guanine; Hydrogen sulfide; Protoheme; Hexanesulfonate; L-Histidine; 4-Hydroxyphenylacetate; 3-(3-hydroxy-phenyl)propionate; Hydroquinone; Hypoxanthine; Taurine; Isocitrate; L-Isoleucine; Myo-Inositol; Isethionate; Alpha L Arabinan; Lactose; L-Lactate; D-Malate; Maltoheptaose; D-Mannose 1-phosphate; D-Mannose; Two linked disacharide pentapeptide murein units (uncrosslinked, middle of chain); Two disacharide linked murein units, pentapeptide crosslinked tetrapeptide (A2pm->D-ala) (middle of chain); Two disacharide linked murein units, pentapeptide corsslinked tripeptide (A2pm->A2pm) (middle of chain); Three linked disacharide pentapeptide murein units (uncrosslinked, middle of chain); Three disacharide linked murein units (pentapeptide crosslinked tetrapeptide (A2pm->D-ala) tetrapeptide corsslinked tetrapeptide (A2pm->D-ala)) (middle of chain); Two disacharide linked murein units, tetrapeptide corsslinked tetrapeptide (A2pm->D-ala) (middle of chain); Three disacharide linked murein units (tetrapeptide crosslinked tetrapeptide (A2pm->D-ala) & tetrapeptide corsslinked tetrapeptide (A2pm->D-ala)) (middle of chain); Two linked disacharide pentapeptide and tetrapeptide murein units (uncrosslinked, middle of chain); Two linked disacharide tetrapeptide murein units (uncrosslinked, middle of chain); Two linked disacharide tetrapeptide and tripeptide murein units (uncrosslinked, middle of chain); Two linked disacharide pentapeptide and tripeptide murein units (uncrosslinked, middle of chain); Melibiose; L-Methionine; L Methionine S oxide; S-Methyl-L-methionine; D-Mannitol; Undecaprenyl-diphospho-N-acetylmuramoyl-(N-acetylglucosamine)-L-ala-D-glu-meso-2,6-diaminopimeloyl-D-ala-D-ala.
Boundary reactions, extracellular space, both ways: Undecaprenyl diphosphate; Methanesulfonate; NMN; Nicotinamide; Nitrite; UMP; Nitrate; Nitric oxide; Uridine; (O16 antigen)x4 core oligosaccharide lipid A; Propionate (n-C3:0); Phenylpropanoate; Putrescine; Pyruvate; Sulfate; L-Tryptophan; L-Tyrosine; L-Valine; Raffinose; Ribitol; Spermidine; Urea; D-Ribose; L-Rhamnose; Salicin; D-Sorbitol; Sulfur; Sucrose; Sulfoacetate; L-tartrate; Thiamin; Thymidine; Toluene; Trehalose; Undecaprenyl phosphate; Uracil; Xylan (12 backbone units, 3 glcur side chain); Xylan (4 backbone units, 1 glcur side chain); Xylan (8 backbone units, 2 glcur side chain); D-Xylose; L-Xylulose.
Boundary reactions, cytosol, leaves the system: 5'-deoxyribose; 4-hydroxy-5-methyl-3(2H)-furanone.